# Biotin metabolism - Virgibacillus salidurans
KEGG pathway vik00780
Organism: Virgibacillus salidurans (Prokaryotes > Bacteria > Bacilli > Virgibacillus)
The steps and any description are KEGG's general ones. This genome's genes are matched to them by orthology.
Class: Metabolism > Metabolism of cofactors and vitamins

Pimeloyl-ACP biosynthesis, BioC-BioH pathway, malonyl-ACP => pimeloyl-ACP (module M00572, partly present):
Step 1: Malonyl-[acyl-carrier protein] => Malonyl-[acp] methyl ester. Reaction R09543. No gene is listed for this step.
Step 2: Malonyl-[acp] methyl ester => 3-Ketoglutaryl-[acp] methyl ester. Malonyl-[acp] methyl ester + Malonyl-[acyl-carrier protein] <=> 3-Ketoglutaryl-[acp] methyl ester + CO2 + Acyl-carrier protein (R10115, EC 2.3.1.179). Catalysed by 3-oxoacyl-[acyl-carrier-protein] synthase II: fabF (KFZ58_07070).
Step 3: 3-Ketoglutaryl-[acp] methyl ester => 3-Hydroxyglutaryl-[acp] methyl ester. 3-Ketoglutaryl-[acp] methyl ester + NADPH + H+ <=> 3-Hydroxyglutaryl-[acp] methyl ester + NADP+ (R10116, EC 1.1.1.100). Catalysed by 3-oxoacyl-[acyl-carrier protein] reductase: fabG (KFZ58_08670), KFZ58_09135, KFZ58_12185, KFZ58_13470, KFZ58_14075, KFZ58_14275, KFZ58_15250, KFZ58_18760.
Step 4: 3-Hydroxyglutaryl-[acp] methyl ester => Enoylglutaryl-[acp] methyl ester. 3-Hydroxyglutaryl-[acp] methyl ester <=> Enoylglutaryl-[acp] methyl ester + H2O (R10117, EC 4.2.1.59). Catalysed by 3-hydroxyacyl-[acyl-carrier-protein] dehydratase: fabZ (KFZ58_16555).
Step 5: Enoylglutaryl-[acp] methyl ester => Glutaryl-[acp] methyl ester. Enoylglutaryl-[acp] methyl ester + NADPH + H+ <=> Glutaryl-[acp] methyl ester + NADP+ (R10118, EC 1.3.1.10). Catalysed by enoyl-[acyl-carrier protein] reductase I: fabI (KFZ58_01160).
Step 6: Glutaryl-[acp] methyl ester => 3-Ketopimeloyl-[acp] methyl ester. Glutaryl-[acp] methyl ester + Malonyl-[acyl-carrier protein] <=> 3-Ketopimeloyl-[acp] methyl ester + CO2 + Acyl-carrier protein (R10119, EC 2.3.1.179). Catalysed by 3-oxoacyl-[acyl-carrier-protein] synthase II: fabF.
Step 7: 3-Ketopimeloyl-[acp] methyl ester => 3-Hydroxypimeloyl-[acp] methyl ester. 3-Ketopimeloyl-[acp] methyl ester + NADPH + H+ <=> 3-Hydroxypimeloyl-[acp] methyl ester + NADP+ (R10120, EC 1.1.1.100). Catalysed by 3-oxoacyl-[acyl-carrier protein] reductase: fabG, KFZ58_09135, KFZ58_12185, KFZ58_13470, KFZ58_14075, KFZ58_14275, KFZ58_15250, KFZ58_18760.
Step 8: 3-Hydroxypimeloyl-[acp] methyl ester => Enoylpimeloyl-[acp] methyl ester. 3-Hydroxypimeloyl-[acp] methyl ester <=> Enoylpimeloyl-[acp] methyl ester + H2O (R10121, EC 4.2.1.59). Catalysed by 3-hydroxyacyl-[acyl-carrier-protein] dehydratase: fabZ.
Step 9: Enoylpimeloyl-[acp] methyl ester => Pimeloyl-[acyl-carrier protein] methyl ester. Enoylpimeloyl-[acp] methyl ester + NADPH + H+ <=> Pimeloyl-[acyl-carrier protein] methyl ester + NADP+ (R10122, EC 1.3.1.10). Catalysed by enoyl-[acyl-carrier protein] reductase I: fabI.
Step 10: Pimeloyl-[acyl-carrier protein] methyl ester => Pimeloyl-[acyl-carrier protein]. Reaction R09725. No gene is listed for this step.

Further reactions:
Biotin => Biotinyl-5'-AMP. ATP + Biotin <=> Diphosphate + Biotinyl-5'-AMP (R01074, EC 6.3.4.15). Catalysed by BirA family transcriptional regulator, biotin operon repressor / biotin---[acetyl-CoA-carboxylase] ligase: KFZ58_09600.
Biotinyl-5'-AMP => Holo-[carboxylase]. Biotinyl-5'-AMP + Apo-[carboxylase] <=> AMP + Holo-[carboxylase] (R05145, EC 6.3.4.15). Catalysed by BirA family transcriptional regulator, biotin operon repressor / biotin---[acetyl-CoA-carboxylase] ligase: KFZ58_09600.
